Organism: Collinsella acetigenes. Proteins placed by automatic annotation (unreviewed entries).

Member: glycerol-3-phosphate dehydrogenase [NAD(P)(+)] (EC 1.1.1.94); glycerol-3-phosphate dehydrogenase (NAD(+)) (EC 1.1.1.8). Genes: gpsA (HF320_04695, A0A7X9UBV0)
  sn-glycerol 3-phosphate + NAD(+) = dihydroxyacetone phosphate + NADH + H(+) [RHEA:11092]
  sn-glycerol 3-phosphate + NADP(+) = dihydroxyacetone phosphate + NADPH + H(+) [RHEA:11096]

Pathway: glycerophospholipid metabolism (membrane lipid metabolism) in Collinsella acetigenes.
